A KEGG organism pathway
Organism: Micromonospora aurantiaca (Prokaryotes > Bacteria > Actinomycetota > Micromonospora)
Projected from a reference pathway through KEGG orthologs, so not all of it need apply to this organism.

Reaction sequence 1
1) D-Glucose 1-phosphate => dTDP-glucose. dTTP + D-Glucose 1-phosphate <=> Diphosphate + dTDP-glucose (R02328, EC 2.7.7.24). Catalysed by glucose-1-phosphate thymidylyltransferase: Micau_4024, Micau_1178.
2) dTDP-glucose => dTDP-4-oxo-6-deoxy-D-glucose. dTDP-glucose <=> dTDP-4-oxo-6-deoxy-D-glucose + H2O (R06513, EC 4.2.1.46). Catalysed by dTDP-glucose 4,6-dehydratase: Micau_4025, Micau_1179, Micau_6209.
3) dTDP-4-oxo-6-deoxy-D-glucose <=> dTDP-4-dehydro-beta-L-rhamnose (R06514, EC 5.1.3.13). Catalysed by dTDP-4-dehydrorhamnose 3,5-epimerase: Micau_1177.
4) dTDP-4-dehydro-beta-L-rhamnose => dTDP-L-rhamnose. dTDP-L-rhamnose + NADP+ <=> dTDP-4-dehydro-beta-L-rhamnose + NADPH + H+ (R02777, EC 1.1.1.133). Catalysed by dTDP-4-dehydrorhamnose reductase: Micau_2306, Micau_1180.

Further reactions
D-Glucose 1-phosphate <=> D-Glucose 6-phosphate (R08639, EC 5.4.2.2). Catalysed by phosphoglucomutase: Micau_2111.
D-Glucose 6-phosphate <=> 1D-myo-Inositol 3-phosphate (R07324, EC 5.5.1.4). Catalysed by myo-inositol-1-phosphate synthase: Micau_4785, Micau_6274, Micau_2620.
1D-myo-Inositol 3-phosphate => myo-Inositol. 1D-myo-Inositol 3-phosphate + H2O <=> myo-Inositol + Orthophosphate (R01187, EC 3.1.3.25). Catalysed by myo-inositol-1(or 4)-monophosphatase: Micau_1593, Micau_3376, Micau_2611.
myo-Inositol => 2,4,6/3,5-Pentahydroxycyclohexanone. myo-Inositol + NAD+ <=> 2,4,6/3,5-Pentahydroxycyclohexanone + NADH + H+ (R01183, EC 1.1.1.18). Catalysed by myo-inositol 2-dehydrogenase / D-chiro-inositol 1-dehydrogenase: Micau_2610, Micau_2874.
D-Glucose => D-Glucose 6-phosphate. ATP + D-Glucose <=> ADP + D-Glucose 6-phosphate (R00299, EC 2.7.1.2). Catalysed by glucokinase: Micau_4198, Micau_4545, Micau_5779, Micau_2677, Micau_1340.

The pathway described above: Streptomycin biosynthesis - Micromonospora aurantiaca
KEGG pathway mau00521
Class: Metabolism > Biosynthesis of other secondary metabolites

Modules complete in this genome
dTDP-L-Rha biosynthesis, Glc-1P => dTDP-L-Rha (M00793)
